Fatty acid biosynthesis in Orbilia oligospora ATCC 24927

Class: Lipid metabolism. Proteins placed by automatic annotation (unreviewed entries).

Member: very-long-chain (3R)-3-hydroxyacyl-CoA dehydratase (EC 4.2.1.134). Genes: AOL_s00215g167 (G1XTN8)
  a very-long-chain (3R)-3-hydroxyacyl-CoA = a very-long-chain (2E)-enoyl-CoA + H2O [RHEA:45812]
Member: very-long-chain 3-oxoacyl-CoA reductase (EC 1.1.1.330). Genes: AOL_s00076g267 (G1X9G0)
  a very-long-chain (3R)-3-hydroxyacyl-CoA + NADP(+) = a very-long-chain 3-oxoacyl-CoA + NADPH + H(+) [RHEA:48680]
